Efferocytosis - Dyella jiangningensis
KEGG pathway dji04148
Organism: Dyella jiangningensis (Prokaryotes > Bacteria > other Gammaproteobacteria > Dyella)
Projected from a reference pathway through KEGG orthologs, so not all of it need apply to this organism.
Class: Cellular Processes > Transport and catabolism

Genes
- CH75_16655: arginase [K01476; EC 3.5.3.1]
- CH75_19855: arginase [K01476; EC 3.5.3.1]
- CH75_02490: ubiquinol-cytochrome C reductase [K00411; EC 7.1.1.8]
